Organism: Brevibacillus panacihumi W25. Proteins placed by automatic annotation (unreviewed entries).

Sub-pathway: ppGpp from GTP
Step 1 of 2: GTP diphosphokinase (EC 2.7.6.5). Genes: T458_04365 (V6MF54)
  GTP + ATP = guanosine 3'-diphosphate 5'-triphosphate + AMP [RHEA:22088]

Not placed at a step:
Other members. Genes: T458_20595 (V6M4K5), T458_14900 (V6MA89)

Pathway: ppGpp biosynthesis (purine metabolism) in Brevibacillus panacihumi W25.
